Sulfur Metabolism (Ethanesulfonate) (SMP0422144)

Organism: Bacteroides fluxus YIT 12057
Category: Metabolite Pathway / Metabolic
Propagated by homology from SMP0000942

Summary:
The sulfur metabolism pathway starts in three possible ways. The first is the uptake of sulfate through an active transport reaction via a sulfate transport system containing an ATP-binding protein which hydrolyses ATP. Sulfate is converted by the sulfate adenylyltransferase enzymatic complex to adenosine phosphosulfate through the addition of adenine from a molecule of ATP, along with one phosphate group. Adenosine phosphosulfate is further converted to phoaphoadenosine phosphosulfate through an ATP hydrolysis and dehydrogenation reaction by the adenylyl-sulfate kinase. Phoaphoadenosine phosphosulfate is finally dehydrogenated and converted to sulfite by phosphoadenosine phosphosulfate reductase. This reaction requires magnesium, and adenosine 3',5'-diphosphate is the bi-product. A thioredoxin is also oxidized. Sulfite can also be produced from the dehydrogenation of cyanide along with the conversion of thiosulfate to thiocyanate by the thiosulfate sulfurtransferase enzymatic complex. Sulfite next undergoes a series of reactions that lead to the production of pyruvic acid, which is a precursor for pathways such as gluconeogenesis. The first reaction in this series is the conversion of sulfite to hydrogen sulfide through hygrogenation and the deoxygenation of sulfite to form a water molecule. The reaction is catalyzed by the sulfite reductase [NADPH] flavoprotein alpha and beta components. Siroheme, 4Fe-4S, flavin mononucleotide, and FAD function as cofactors or prosthetic groups. Hydrogen sulfide next undergoes dehydrogenation in a reversible reaction to form L-Cysteine and acetic acid, via the cysteine synthase complex and the coenzyme pyridoxal 5'-phosphate. L-Cysteine is dehydrogenated and converted to 2-aminoacrylic acid (a bronsted acid) and hydrogen sulfide(which may be reused) by a larger enzymatic complex composed of cysteine synthase A/B, protein malY, cystathionine-β-lyase, and tryptophanase, along with the coenzyme pyridoxal 5'-phosphate. 2-aminoacrylic acid isomerizes to 2-iminopropanoate, which along with a water molecule and a hydrogen ion is lastly converted to pyruvic acid and ammonium in a spontaneous fashion. The second possible initial starting point for sulfur metabolism is the import of taurine(an alternate sulfur source) into the cytoplasm via the taurine ABC transporter complex. Taurine, oxoglutaric acid, and oxygen are converted to sulfite by the alpha-ketoglutarate-dependent taurine dioxygenase. Carbon dioxide, succinic acid, and aminoacetaldehyde are bi-products of this reaction. Sulfite next enters pyruvic acid synthesis as already described. The third variant of sulfur metabolism starts with the import of an alkyl sulfate, in this case 1-butanesulfonate, into the cytoplasm via an aliphatic sulfonate ABC transporter complex which hydrolyses ATP. 1-butanesulfonate is dehydrogenated and along with oxygen is converted to sulfite and betaine aldehyde by the FMNH2-dependent alkanesulfonate monooxygenase enzyme. Water and flavin mononucleotide(which is used in a subsequent reaction as a prosthetic group) are also produced. Sulfite is next converted to pyruvic acid by the process already described.

Compounds and other labels in the diagram:
2-Aminoacrylic acid; 2-iminopropanoate; Acetic acid; Acetylhomoserine; Adenosine 3',5'-diphosphate; Adenosine phosphosulfate; Aminoacetaldehyde; Ammonium; Cyanide; Disulfide ;  ethanesulfonate; Flavin Mononucleotide; FMNH2; Hydrogen sulfide; L-Cysteine; Magnesium; NADP; NADPH; O-Acetylserine; oxidized thioredoxin ; Oxoglutaric acid; Phosphate; Phosphoadenosine phosphosulfate; Protein; Pyridine; Pyridoxal 5'-phosphate; Pyruvic acid; reduced thioredoxin; Succinic acid; Sulfate; Sulfite; Taurine; Thiocyanate; Thiosulfate; Betaine aldehyde

Reactions among these elements:
1. 2-Aminoacrylic acid => 2-iminopropanoate
2. 2-iminopropanoate + Water + Hydrogen Ion => Ammonium + Pyruvic acid
3. O-Acetylserine + Hydrogen sulfide => Hydrogen Ion + Acetic acid + L-Cysteine; enzyme: cysteine synthase
4. O-Acetylserine => Hydrogen Ion + Acetic acid + L-Cysteine; enzyme: cysteine synthase
5. Adenosine triphosphate + Adenosine phosphosulfate => Adenosine diphosphate + Phosphoadenosine phosphosulfate; enzyme: Adenylyl-sulfate kinase